Regulon: Bostr.29827s0278 targets
Species: Boechera stricta
Database: PlantRegMap
Method: promoter motif matches that lie in conserved elements or pass the FunTFBS conservation filter

Targets with a functional binding site (FunTFBS) (538):
Bostr.0124s0048, Bostr.0124s0066, Bostr.0124s0085, Bostr.0124s0086, Bostr.0124s0172, Bostr.0124s0179, Bostr.0556s0127, Bostr.0556s0169, Bostr.0556s0185, Bostr.0556s0414, Bostr.0556s0422, Bostr.0556s0448, Bostr.0556s0498, Bostr.0556s0585, Bostr.0556s0677, Bostr.0556s0750, Bostr.0556s0791, Bostr.0556s0792, Bostr.0568s0024, Bostr.0568s0141, Bostr.0568s0183, Bostr.0568s0190, Bostr.0568s0239, Bostr.0568s0254, Bostr.0568s0262,
Bostr.0568s0263, Bostr.0568s0265, Bostr.0568s0277, Bostr.0568s0453, Bostr.0568s0474, Bostr.0568s0477, Bostr.0568s0478, Bostr.0568s0496, Bostr.0568s0551, Bostr.0597s0015, Bostr.0597s0049, Bostr.0597s0103, Bostr.0597s0111, Bostr.0597s0146, Bostr.0597s0171, Bostr.0597s0176, Bostr.0697s0054, Bostr.10040s0008, Bostr.10040s0205, Bostr.10040s0242, Bostr.10040s0299, Bostr.10058s0037, Bostr.10199s0086, Bostr.10199s0128, Bostr.10199s0154,
Bostr.10199s0165, Bostr.10273s0199, Bostr.10273s0248, Bostr.10273s0293, Bostr.10273s0323, Bostr.10273s0424, Bostr.10273s0462, Bostr.10689s0042, Bostr.10689s0064, Bostr.10689s0112, Bostr.11568s0048, Bostr.11774s0005, Bostr.11793s0036, Bostr.11793s0037, Bostr.11793s0050, Bostr.11793s0103, Bostr.11793s0127, Bostr.12302s0007, Bostr.12302s0074, Bostr.12302s0141, Bostr.12645s0007, Bostr.12659s0010, Bostr.12659s0020, Bostr.12659s0021, Bostr.12659s0028,
Bostr.12659s0034, Bostr.12659s0125, Bostr.12659s0201, Bostr.12659s0202, Bostr.12659s0219, Bostr.12659s0366, Bostr.12659s0373, Bostr.12659s0374, Bostr.12659s0413, Bostr.12722s0036, Bostr.13083s0047, Bostr.13129s0050, Bostr.13129s0100, Bostr.13129s0107, Bostr.13129s0109, Bostr.13129s0172, Bostr.13129s0173, Bostr.13129s0343, Bostr.13129s0371, Bostr.13129s0374, Bostr.13129s0375, Bostr.13129s0396, Bostr.13129s0400, Bostr.13129s0410, Bostr.13129s0425,
Bostr.13129s0448, Bostr.13129s0483, Bostr.13158s0022, Bostr.13158s0282, Bostr.13158s0359, Bostr.13208s0005, Bostr.13208s0039, Bostr.13208s0047, Bostr.13404s0004, Bostr.13404s0039, Bostr.13671s0001, Bostr.13671s0052, Bostr.13671s0159, Bostr.13671s0170, Bostr.13671s0255, Bostr.13671s0349, Bostr.13671s0368, Bostr.13671s0370, Bostr.13671s0411, Bostr.13671s0456, Bostr.13671s0457, Bostr.1460s0021, Bostr.1460s0029, Bostr.1460s0031, Bostr.1460s0056,
Bostr.1460s0094, Bostr.1460s0107, Bostr.15654s0011, Bostr.15654s0012, Bostr.15697s0175, Bostr.15697s0179, Bostr.15697s0218, Bostr.15697s0230, Bostr.15697s0254, Bostr.15697s0367, Bostr.15697s0374, Bostr.15697s0382, Bostr.15697s0398, Bostr.15774s0157, Bostr.1774s0016, Bostr.17775s0029, Bostr.18351s0034, Bostr.18351s0066, Bostr.18351s0073, Bostr.18351s0074, Bostr.18351s0118, Bostr.18351s0156, Bostr.18351s0179, Bostr.18351s0196, Bostr.18351s0245,
Bostr.18351s0264, Bostr.18351s0265, Bostr.18351s0276, Bostr.18351s0333, Bostr.18351s0412, Bostr.18473s0046, Bostr.18473s0060, Bostr.18473s0114, Bostr.18473s0195, Bostr.18473s0198, Bostr.18473s0270, Bostr.18473s0348, Bostr.19046s0035, Bostr.19424s0045, Bostr.19424s0111, Bostr.19424s0120, Bostr.19424s0122, Bostr.19424s0134, Bostr.19424s0186, Bostr.19424s0361, Bostr.19424s0408, Bostr.19424s0417, Bostr.19424s0567, Bostr.19424s0659, Bostr.19424s0687,
Bostr.19424s0688, Bostr.19424s0905, Bostr.19424s0906, Bostr.19424s0907, Bostr.19424s0954, Bostr.19424s0957, Bostr.19424s0990, Bostr.19424s0991, Bostr.19424s1076, Bostr.19424s1077, Bostr.19427s0009, Bostr.19427s0018, Bostr.20055s0038, Bostr.20055s0061, Bostr.20055s0096, Bostr.20129s0152, Bostr.20129s0191, Bostr.20129s0224, Bostr.20129s0266, Bostr.20129s0538, Bostr.20129s0541, Bostr.20505s0015, Bostr.20505s0016, Bostr.20903s0009, Bostr.20903s0010,
Bostr.20903s0065, Bostr.20903s0166, Bostr.2128s0067, Bostr.2128s0084, Bostr.2128s0132, Bostr.21942s0007, Bostr.2199s0015, Bostr.22157s0009, Bostr.22157s0027, Bostr.22157s0106, Bostr.22157s0118, Bostr.22157s0152, Bostr.22157s0177, Bostr.22252s0057, Bostr.22252s0080, Bostr.22252s0081, Bostr.22252s0105, Bostr.22252s0112, Bostr.22252s0131, Bostr.22252s0178, Bostr.22252s0248, Bostr.22252s0259, Bostr.22252s0261, Bostr.22252s0310, Bostr.22252s0321,
Bostr.22252s0328, Bostr.22252s0329, Bostr.22252s0357, Bostr.22495s0006, Bostr.23794s0052, Bostr.23794s0062, Bostr.23794s0064, Bostr.23794s0167, Bostr.23794s0183, Bostr.23794s0206, Bostr.23794s0218, Bostr.23794s0266, Bostr.23794s0303, Bostr.23794s0351, Bostr.23794s0365, Bostr.23794s0366, Bostr.23794s0474, Bostr.23794s0476, Bostr.23794s0487, Bostr.23794s0531, Bostr.23794s0734, Bostr.23794s0803, Bostr.2392s0002, Bostr.2392s0058, Bostr.2392s0060,
Bostr.24399s0014, Bostr.24513s0004, Bostr.24513s0020, Bostr.24513s0046, Bostr.24513s0083, Bostr.24513s0132, Bostr.24513s0153, Bostr.24513s0167, Bostr.24513s0179, Bostr.24513s0180, Bostr.24513s0209, Bostr.24513s0213, Bostr.24513s0224, Bostr.24561s0001, Bostr.25219s0069, Bostr.25219s0094, Bostr.25219s0095, Bostr.25219s0223, Bostr.25219s0224, Bostr.25219s0226, Bostr.25219s0245, Bostr.25219s0262, Bostr.25219s0276, Bostr.25219s0319, Bostr.25219s0352,
Bostr.25219s0393, Bostr.25219s0413, Bostr.25219s0514, Bostr.25219s0515, Bostr.25463s0149, Bostr.25463s0156, Bostr.25463s0247, Bostr.25463s0395, Bostr.25463s0397, Bostr.25542s0003, Bostr.25542s0007, Bostr.25542s0068, Bostr.25542s0084, Bostr.25542s0122, Bostr.25542s0160, Bostr.25542s0205, Bostr.2570s0032, Bostr.2570s0037, Bostr.2570s0067, Bostr.2570s0095, Bostr.2570s0184, Bostr.2570s0188, Bostr.2570s0201, Bostr.2570s0268, Bostr.2570s0287,
Bostr.25993s0030, Bostr.25993s0102, Bostr.25993s0154, Bostr.25993s0223, Bostr.25993s0233, Bostr.25993s0234, Bostr.25993s0243, Bostr.25993s0270, Bostr.25993s0318, Bostr.25993s0371, Bostr.25993s0372, Bostr.25993s0506, Bostr.25993s0555, Bostr.25993s0556, Bostr.25993s0597, Bostr.2618s0006, Bostr.2618s0027, Bostr.26326s0005, Bostr.26326s0073, Bostr.26326s0175, Bostr.26527s0060, Bostr.26527s0069, Bostr.26527s0097, Bostr.26527s0108, Bostr.26527s0109,
Bostr.26527s0111, Bostr.26527s0186, Bostr.26527s0263, Bostr.26527s0302, Bostr.26527s0345, Bostr.26527s0354, Bostr.26527s0391, Bostr.26527s0471, Bostr.26675s0035, Bostr.26675s0212, Bostr.26675s0318, Bostr.26675s0401, Bostr.26689s0001, Bostr.26833s0005, Bostr.26833s0015, Bostr.26833s0058, Bostr.26833s0059, Bostr.26833s0105, Bostr.26833s0141, Bostr.26833s0153, Bostr.26833s0243, Bostr.26833s0262, Bostr.26833s0263, Bostr.26833s0284, Bostr.26833s0285,
Bostr.26833s0338, Bostr.26833s0353, Bostr.26833s0399, Bostr.26833s0406, Bostr.26833s0427, Bostr.26833s0428, Bostr.26833s0446, Bostr.26833s0498, Bostr.26833s0590, Bostr.26833s0649, Bostr.26833s0650, Bostr.26833s0697, Bostr.26833s0720, Bostr.26833s0741, Bostr.26833s0807, Bostr.26833s0812, Bostr.26833s0833, Bostr.26833s0891, Bostr.26833s0974, Bostr.26959s0011, Bostr.26959s0047, Bostr.26959s0196, Bostr.27895s0152, Bostr.27895s0155, Bostr.27991s0047,
Bostr.27991s0076, Bostr.27991s0108, Bostr.27991s0160, Bostr.28625s0187, Bostr.28625s0258, Bostr.28625s0259, Bostr.28794s0002, Bostr.2902s0043, Bostr.2902s0233, Bostr.2902s0257, Bostr.2902s0336, Bostr.29044s0055, Bostr.29044s0061, Bostr.29044s0101, Bostr.29223s0047, Bostr.29223s0110, Bostr.29514s0002, Bostr.29514s0048, Bostr.29827s0064, Bostr.29827s0264, Bostr.29827s0268, Bostr.29827s0274, Bostr.2983s0170, Bostr.2983s0172, Bostr.2983s0223,
Bostr.29863s0003, Bostr.30057s0082, Bostr.30275s0068, Bostr.30275s0127, Bostr.30275s0162, Bostr.30275s0226, Bostr.30275s0239, Bostr.30275s0240, Bostr.30275s0245, Bostr.30275s0337, Bostr.30275s0346, Bostr.30275s0351, Bostr.3148s0124, Bostr.3148s0139, Bostr.3148s0166, Bostr.3148s0225, Bostr.3288s0073, Bostr.3288s0083, Bostr.3288s0184, Bostr.3359s0089, Bostr.3359s0095, Bostr.3359s0096, Bostr.3359s0135, Bostr.3640s0003, Bostr.3640s0093,
Bostr.3640s0166, Bostr.3751s0003, Bostr.3751s0006, Bostr.3751s0011, Bostr.3751s0020, Bostr.3877s0035, Bostr.5022s0036, Bostr.5022s0057, Bostr.5022s0058, Bostr.5022s0108, Bostr.5763s0031, Bostr.5763s0053, Bostr.6192s0002, Bostr.6251s0004, Bostr.6251s0038, Bostr.6251s0045, Bostr.6251s0095, Bostr.6251s0101, Bostr.6251s0120, Bostr.6251s0130, Bostr.6251s0144, Bostr.6251s0161, Bostr.6758s0024, Bostr.6864s0006, Bostr.6864s0021,
Bostr.6864s0022, Bostr.6864s0026, Bostr.6864s0031, Bostr.6864s0047, Bostr.6864s0048, Bostr.6864s0067, Bostr.6864s0228, Bostr.6864s0229, Bostr.7128s0015, Bostr.7128s0044, Bostr.7128s0113, Bostr.7128s0409, Bostr.7128s0440, Bostr.7128s0463, Bostr.7128s0477, Bostr.7128s0478, Bostr.7128s0552, Bostr.7128s0648, Bostr.7128s0663, Bostr.7200s0043, Bostr.7200s0059, Bostr.7200s0143, Bostr.7200s0196, Bostr.7305s0021, Bostr.7305s0022,
Bostr.7305s0023, Bostr.7305s0031, Bostr.7365s0023, Bostr.7867s0010, Bostr.7867s0029, Bostr.7867s0065, Bostr.7867s0116, Bostr.7867s0232, Bostr.7867s0290, Bostr.7867s0294, Bostr.7867s0418, Bostr.7867s0449, Bostr.7867s0457, Bostr.7867s0470, Bostr.7867s0516, Bostr.7867s0517, Bostr.7867s0571, Bostr.7867s0715, Bostr.7867s0799, Bostr.7867s0800, Bostr.7867s0828, Bostr.7867s0891, Bostr.7867s0925, Bostr.7867s0927, Bostr.7867s0941,
Bostr.7867s0956, Bostr.7867s0973, Bostr.7867s1052, Bostr.7867s1108, Bostr.7867s1122, Bostr.7867s1123, Bostr.7867s1141, Bostr.7867s1200, Bostr.7867s1202, Bostr.7867s1251, Bostr.7867s1261, Bostr.7867s1272, Bostr.7867s1283, Bostr.7867s1334, Bostr.7867s1351, Bostr.7867s1389, Bostr.7867s1439, Bostr.7867s1440, Bostr.7867s1468, Bostr.7867s1469, Bostr.7867s1527, Bostr.7867s1538, Bostr.7903s0066, Bostr.7903s0072, Bostr.7903s0081,
Bostr.7903s0164, Bostr.8819s0083, Bostr.8819s0101, Bostr.8819s0127, Bostr.8819s0176, Bostr.8819s0177, Bostr.9081s0005, Bostr.9345s0001, Bostr.9345s0008, Bostr.9345s0057, Bostr.9638s0033, Bostr.9638s0115, Bostr.9928s0002

Targets with a motif in a conserved element (1165):
Bostr.15774s0223, Bostr.3359s0133, Bostr.27895s0074, Bostr.0568s0144, Bostr.0568s0364, Bostr.7867s1519, Bostr.2618s0063, Bostr.20910s0009, Bostr.6251s0062, Bostr.7305s0049, Bostr.13671s0162, Bostr.7867s0099, Bostr.0556s0523, Bostr.23997s0022, Bostr.19424s0078, Bostr.13671s0071, Bostr.25219s0050, Bostr.15697s0063, Bostr.6758s0076, Bostr.26833s0735, Bostr.26833s0473, Bostr.2570s0033, Bostr.19424s0821, Bostr.9600s0008, Bostr.13158s0184,
Bostr.16335s0080, Bostr.25219s0494, Bostr.25993s0307, Bostr.19427s0016, Bostr.25219s0301, Bostr.27991s0026, Bostr.7867s0832, Bostr.6864s0275, Bostr.20129s0209, Bostr.19427s0040, Bostr.3640s0170, Bostr.10689s0119, Bostr.0697s0081, Bostr.19424s1120, Bostr.30275s0022, Bostr.0124s0173, Bostr.25219s0040, Bostr.19424s0028, Bostr.10040s0050, Bostr.7867s0148, Bostr.4824s0062, Bostr.25219s0233, Bostr.25219s0120, Bostr.24513s0138, Bostr.1460s0070,
Bostr.0556s0078, Bostr.23794s0703, Bostr.7867s0320, Bostr.20129s0395, Bostr.0697s0082, Bostr.28625s0030, Bostr.19424s0387, Bostr.22252s0065, Bostr.7867s0654, Bostr.22252s0342, Bostr.0568s0423, Bostr.19424s0468, Bostr.22252s0127, Bostr.3359s0134, Bostr.26527s0162, Bostr.7128s0130, Bostr.23794s0352, Bostr.15697s0072, Bostr.26833s0677, Bostr.26833s0171, Bostr.26833s0033, Bostr.15774s0140, Bostr.0697s0086, Bostr.13129s0255, Bostr.0597s0043,
Bostr.0597s0164, Bostr.26527s0085, Bostr.26675s0132, Bostr.2570s0211, Bostr.19424s0537, Bostr.2618s0057, Bostr.13158s0294, Bostr.13175s0054, Bostr.20129s0230, Bostr.6864s0245, Bostr.5325s0122, Bostr.28625s0190, Bostr.1460s0153, Bostr.19424s0601, Bostr.6251s0002, Bostr.22252s0343, Bostr.26833s0761, Bostr.13129s0009, Bostr.5022s0044, Bostr.3053s0018, Bostr.6758s0084, Bostr.19046s0073, Bostr.25993s0055, Bostr.25993s0174, Bostr.20129s0296,
Bostr.19424s0200, Bostr.0568s0216, Bostr.0556s0066, Bostr.15774s0091, Bostr.19424s0964, Bostr.20055s0049, Bostr.18351s0377, Bostr.25463s0214, Bostr.0556s0399, Bostr.26675s0093, Bostr.13175s0085, Bostr.13671s0177, Bostr.23794s0239, Bostr.7867s0763, Bostr.18351s0246, Bostr.26527s0340, Bostr.29223s0013, Bostr.15697s0199, Bostr.12645s0002, Bostr.8819s0100, Bostr.6864s0249, Bostr.25993s0360, Bostr.13158s0241, Bostr.18473s0131, Bostr.3279s0015,
Bostr.10273s0145, Bostr.7867s1082, Bostr.9638s0058, Bostr.15697s0085, Bostr.29223s0040, Bostr.25542s0034, Bostr.4824s0069, Bostr.26527s0144, Bostr.7867s0366, Bostr.28625s0006, Bostr.7128s0661, Bostr.20129s0458, Bostr.7128s0076, Bostr.10273s0173, Bostr.6251s0013, Bostr.25219s0254, Bostr.25463s0271, Bostr.24513s0056, Bostr.6251s0174, Bostr.10273s0413, Bostr.7867s0657, Bostr.9345s0010, Bostr.0556s0258, Bostr.25219s0006, Bostr.10273s0046,
Bostr.26092s0002, Bostr.15774s0059, Bostr.5325s0096, Bostr.19424s0027, Bostr.2570s0123, Bostr.15697s0345, Bostr.25993s0060, Bostr.5022s0143, Bostr.0556s0119, Bostr.7867s1076, Bostr.0556s0705, Bostr.28625s0002, Bostr.26833s0142, Bostr.7867s1209, Bostr.5022s0159, Bostr.20129s0184, Bostr.13129s0405, Bostr.10040s0179, Bostr.12302s0027, Bostr.24399s0077, Bostr.7867s0253, Bostr.10689s0078, Bostr.13129s0055, Bostr.12938s0001, Bostr.24513s0190,
Bostr.15697s0423, Bostr.26527s0180, Bostr.30275s0369, Bostr.7128s0021, Bostr.15697s0160, Bostr.7867s1610, Bostr.0556s0342, Bostr.2902s0107, Bostr.10273s0178, Bostr.15697s0229, Bostr.12659s0094, Bostr.26527s0429, Bostr.3148s0267, Bostr.12302s0129, Bostr.25993s0297, Bostr.18473s0101, Bostr.25219s0117, Bostr.13175s0035, Bostr.23794s0856, Bostr.19424s0196, Bostr.30275s0007, Bostr.6251s0071, Bostr.11793s0028, Bostr.0568s0397, Bostr.23794s0601,
Bostr.19424s0917, Bostr.19424s0665, Bostr.0568s0463, Bostr.0568s0373, Bostr.26833s0551, Bostr.25542s0100, Bostr.3359s0090, Bostr.20903s0129, Bostr.23794s0087, Bostr.7128s0437, Bostr.30275s0322, Bostr.13129s0369, Bostr.2902s0118, Bostr.23794s0232, Bostr.7867s1067, Bostr.22252s0058, Bostr.23794s0713, Bostr.0556s0626, Bostr.13671s0278, Bostr.8169s0029, Bostr.10040s0213, Bostr.13671s0392, Bostr.11793s0030, Bostr.19424s0206, Bostr.26833s0046,
Bostr.27895s0125, Bostr.18351s0324, Bostr.19046s0009, Bostr.0697s0122, Bostr.26527s0136, Bostr.10273s0396, Bostr.13671s0208, Bostr.7867s0988, Bostr.25993s0224, Bostr.7867s0976, Bostr.13175s0100, Bostr.23794s0667, Bostr.26833s0664, Bostr.2128s0040, Bostr.0124s0181, Bostr.14419s0062, Bostr.19424s0842, Bostr.7867s0513, Bostr.25993s0388, Bostr.7867s0791, Bostr.2983s0185, Bostr.10040s0121, Bostr.7128s0300, Bostr.7867s0499, Bostr.20505s0075,
Bostr.25219s0022, Bostr.25463s0233, Bostr.9345s0015, Bostr.22252s0239, Bostr.19424s0228, Bostr.20903s0062, Bostr.25993s0170, Bostr.2570s0242, Bostr.10689s0007, Bostr.7128s0607, Bostr.0568s0383, Bostr.23794s0141, Bostr.5325s0110, Bostr.25542s0012, Bostr.2902s0075, Bostr.23794s0597, Bostr.15774s0242, Bostr.5022s0123, Bostr.13129s0404, Bostr.3148s0035, Bostr.20041s0002, Bostr.7128s0634, Bostr.25993s0228, Bostr.22252s0041, Bostr.7128s0034,
Bostr.7867s0652, Bostr.7867s1279, Bostr.0568s0526, Bostr.26833s0304, Bostr.2128s0011, Bostr.0697s0139, Bostr.12659s0397, Bostr.7365s0031, Bostr.25542s0036, Bostr.7305s0087, Bostr.0568s0105, Bostr.13671s0173, Bostr.0697s0010, Bostr.19424s0121, Bostr.28625s0075, Bostr.7128s0133, Bostr.25219s0555, Bostr.27991s0061, Bostr.24513s0054, Bostr.15697s0115, Bostr.10273s0215, Bostr.13671s0149, Bostr.22252s0264, Bostr.15697s0019, Bostr.7867s0975,
Bostr.20903s0070, Bostr.6758s0061, Bostr.19424s0920, Bostr.5325s0141, Bostr.7867s1432, Bostr.26527s0138, Bostr.7867s1403, Bostr.10064s0012, Bostr.7128s0184, Bostr.20129s0160, Bostr.25993s0591, Bostr.27991s0219, Bostr.26527s0205, Bostr.14419s0066, Bostr.13671s0129, Bostr.7867s0337, Bostr.13158s0182, Bostr.25219s0496, Bostr.6864s0115, Bostr.2021s0119, Bostr.1040s0007, Bostr.2902s0160, Bostr.0697s0105, Bostr.18351s0260, Bostr.26959s0006,
Bostr.23794s0162, Bostr.23794s0109, Bostr.22252s0279, Bostr.25993s0578, Bostr.25463s0161, Bostr.25219s0414, Bostr.7200s0082, Bostr.20129s0411, Bostr.7128s0282, Bostr.27991s0148, Bostr.25570s0009, Bostr.13158s0289, Bostr.2570s0005, Bostr.0556s0118, Bostr.2983s0205, Bostr.29827s0143, Bostr.26833s0509, Bostr.3148s0023, Bostr.13671s0244, Bostr.25494s0043, Bostr.29246s0012, Bostr.20505s0141, Bostr.20129s0466, Bostr.5325s0034, Bostr.21942s0016,
Bostr.25542s0161, Bostr.7903s0136, Bostr.0556s0451, Bostr.24513s0217, Bostr.26833s0190, Bostr.18473s0104, Bostr.15774s0039, Bostr.24513s0112, Bostr.7867s0500, Bostr.7128s0159, Bostr.2902s0137, Bostr.30275s0165, Bostr.5763s0019, Bostr.25494s0032, Bostr.25219s0527, Bostr.22252s0274, Bostr.0597s0100, Bostr.30275s0104, Bostr.6758s0017, Bostr.7867s1343, Bostr.18473s0319, Bostr.9638s0049, Bostr.29223s0136, Bostr.22157s0083, Bostr.7128s0135,
Bostr.20903s0168, Bostr.23794s0857, Bostr.0556s0067, Bostr.26675s0114, Bostr.12302s0085, Bostr.26833s0347, Bostr.15860s0005, Bostr.12659s0100, Bostr.12302s0159, Bostr.23794s0708, Bostr.6864s0186, Bostr.19424s0360, Bostr.19424s0788, Bostr.26959s0232, Bostr.20505s0105, Bostr.14881s0010, Bostr.20129s0182, Bostr.23794s0353, Bostr.10040s0196, Bostr.7867s0772, Bostr.5022s0151, Bostr.8169s0017, Bostr.25219s0510, Bostr.0568s0464, Bostr.26527s0319,
Bostr.26326s0106, Bostr.28625s0215, Bostr.19424s0582, Bostr.7921s0001, Bostr.25463s0239, Bostr.13083s0026, Bostr.15697s0200, Bostr.7867s0037, Bostr.0556s0704, Bostr.19046s0026, Bostr.12302s0098, Bostr.18351s0401, Bostr.0556s0123, Bostr.15697s0288, Bostr.23794s0608, Bostr.15774s0254, Bostr.26527s0353, Bostr.30275s0479, Bostr.6251s0164, Bostr.25219s0037, Bostr.13129s0414, Bostr.5022s0101, Bostr.30275s0092, Bostr.0556s0742, Bostr.2902s0028,
Bostr.29827s0245, Bostr.13158s0083, Bostr.2570s0241, Bostr.19424s0902, Bostr.26675s0321, Bostr.11793s0043, Bostr.2570s0212, Bostr.27991s0078, Bostr.26675s0444, Bostr.20505s0140, Bostr.0568s0003, Bostr.19424s0280, Bostr.25993s0024, Bostr.2570s0031, Bostr.30275s0399, Bostr.22252s0306, Bostr.23794s0687, Bostr.23794s0577, Bostr.19424s0900, Bostr.25219s0265, Bostr.14419s0068, Bostr.13175s0016, Bostr.7867s0556, Bostr.7128s0362, Bostr.20505s0042,
Bostr.15697s0057, Bostr.0556s0008, Bostr.0556s0331, Bostr.4825s0007, Bostr.19424s0036, Bostr.26959s0147, Bostr.10689s0129, Bostr.22252s0119, Bostr.30275s0371, Bostr.24513s0128, Bostr.26833s0375, Bostr.10040s0241, Bostr.7200s0191, Bostr.23794s0004, Bostr.23794s0598, Bostr.7867s1598, Bostr.15697s0455, Bostr.18351s0331, Bostr.19424s0255, Bostr.26527s0392, Bostr.20055s0023, Bostr.3640s0100, Bostr.25542s0123, Bostr.3288s0018, Bostr.11793s0061,
Bostr.13158s0140, Bostr.13129s0154, Bostr.20505s0059, Bostr.2570s0206, Bostr.0556s0525, Bostr.3359s0030, Bostr.7867s1135, Bostr.14881s0003, Bostr.30275s0244, Bostr.25219s0432, Bostr.2128s0004, Bostr.25993s0230, Bostr.19424s0809, Bostr.18473s0151, Bostr.0124s0038, Bostr.26959s0417, Bostr.7903s0131, Bostr.26675s0080, Bostr.5763s0080, Bostr.10689s0008, Bostr.13158s0244, Bostr.15774s0253, Bostr.24513s0061, Bostr.10199s0138, Bostr.25993s0254,
Bostr.15697s0174, Bostr.18351s0012, Bostr.0556s0617, Bostr.12659s0029, Bostr.25463s0212, Bostr.25463s0225, Bostr.2983s0181, Bostr.2570s0217, Bostr.7867s1084, Bostr.28625s0257, Bostr.25993s0171, Bostr.7867s0511, Bostr.7867s1197, Bostr.22252s0265, Bostr.25542s0035, Bostr.12659s0312, Bostr.13129s0354, Bostr.29827s0082, Bostr.7867s0958, Bostr.15774s0114, Bostr.18473s0180, Bostr.15697s0068, Bostr.22252s0189, Bostr.7903s0060, Bostr.12302s0102,
Bostr.13158s0297, Bostr.13129s0269, Bostr.10064s0011, Bostr.8819s0099, Bostr.0568s0473, Bostr.30275s0321, Bostr.25542s0014, Bostr.23794s0733, Bostr.23794s0607, Bostr.19424s0109, Bostr.15774s0044, Bostr.26833s0942, Bostr.19424s0926, Bostr.2021s0094, Bostr.29223s0195, Bostr.13158s0095, Bostr.26527s0349, Bostr.12659s0118, Bostr.19424s1131, Bostr.22685s0008, Bostr.24281s0001, Bostr.10199s0118, Bostr.10273s0360, Bostr.26833s0180, Bostr.7128s0025,
Bostr.29827s0058, Bostr.7200s0095, Bostr.23794s0157, Bostr.18351s0431, Bostr.0568s0471, Bostr.0556s0478, Bostr.2392s0048, Bostr.26833s0143, Bostr.2570s0189, Bostr.0568s0531, Bostr.14419s0070, Bostr.22252s0108, Bostr.26833s0434, Bostr.18351s0277, Bostr.23794s0665, Bostr.28625s0153, Bostr.11793s0032, Bostr.22252s0188, Bostr.14547s0013, Bostr.26675s0263, Bostr.0568s0454, Bostr.30057s0038, Bostr.6864s0222, Bostr.18351s0027, Bostr.3148s0180,
Bostr.19424s0927, Bostr.20129s0119, Bostr.30275s0175, Bostr.19424s0174, Bostr.6251s0102, Bostr.27991s0019, Bostr.3148s0011, Bostr.19046s0058, Bostr.2570s0311, Bostr.13129s0128, Bostr.13129s0426, Bostr.7867s1444, Bostr.3288s0102, Bostr.18351s0019, Bostr.7867s1368, Bostr.19424s0848, Bostr.20129s0086, Bostr.13671s0465, Bostr.13129s0148, Bostr.20505s0066, Bostr.15774s0099, Bostr.15697s0375, Bostr.0556s0268, Bostr.30275s0147, Bostr.11568s0012,
Bostr.2902s0183, Bostr.26833s0756, Bostr.7128s0606, Bostr.5325s0145, Bostr.26833s0808, Bostr.0568s0338, Bostr.13129s0403, Bostr.15697s0258, Bostr.13158s0354, Bostr.13129s0472, Bostr.10199s0077, Bostr.26675s0355, Bostr.0597s0062, Bostr.25463s0283, Bostr.7867s0732, Bostr.15697s0080, Bostr.15697s0366, Bostr.0697s0120, Bostr.13129s0304, Bostr.13208s0006, Bostr.26833s0753, Bostr.3288s0183, Bostr.22157s0066, Bostr.26527s0243, Bostr.10273s0154,
Bostr.13404s0056, Bostr.10689s0130, Bostr.19046s0044, Bostr.7867s1294, Bostr.23794s0260, Bostr.7867s1458, Bostr.7867s1278, Bostr.13671s0048, Bostr.26833s0361, Bostr.4824s0049, Bostr.26959s0137, Bostr.25219s0509, Bostr.12302s0104, Bostr.30275s0159, Bostr.3148s0086, Bostr.27991s0020, Bostr.15697s0162, Bostr.29827s0054, Bostr.25993s0076, Bostr.20129s0495, Bostr.3288s0089, Bostr.30275s0420, Bostr.26959s0165, Bostr.20129s0431, Bostr.13158s0096,
Bostr.13553s0001, Bostr.28625s0201, Bostr.7128s0240, Bostr.19424s0184, Bostr.20129s0233, Bostr.13129s0509, Bostr.5022s0107, Bostr.26675s0436, Bostr.0597s0078, Bostr.25463s0281, Bostr.26833s0236, Bostr.20903s0143, Bostr.2570s0036, Bostr.7867s0646, Bostr.26833s0712, Bostr.20505s0044, Bostr.13158s0118, Bostr.15697s0427, Bostr.19424s0526, Bostr.23794s0784, Bostr.27991s0109, Bostr.25993s0275, Bostr.23794s0664, Bostr.10689s0061, Bostr.30275s0158,
Bostr.26833s0449, Bostr.5325s0114, Bostr.26326s0063, Bostr.7867s0040, Bostr.0556s0131, Bostr.26675s0091, Bostr.26833s0073, Bostr.28625s0219, Bostr.18473s0051, Bostr.25219s0303, Bostr.25219s0545, Bostr.28625s0264, Bostr.18473s0257, Bostr.28243s0011, Bostr.12659s0190, Bostr.7867s1617, Bostr.25463s0081, Bostr.2570s0213, Bostr.0568s0509, Bostr.13671s0307, Bostr.19424s0399, Bostr.10273s0050, Bostr.26833s0429, Bostr.2199s0002, Bostr.26527s0086,
Bostr.22252s0103, Bostr.19424s0725, Bostr.29044s0040, Bostr.13129s0419, Bostr.20903s0008, Bostr.15697s0124, Bostr.29514s0047, Bostr.20903s0005, Bostr.13671s0156, Bostr.7867s0656, Bostr.0568s0171, Bostr.22252s0302, Bostr.25219s0072, Bostr.26833s0072, Bostr.7200s0045, Bostr.5022s0134, Bostr.19424s0053, Bostr.19424s0762, Bostr.6864s0225, Bostr.23794s0367, Bostr.19424s0081, Bostr.13671s0437, Bostr.26675s0400, Bostr.18473s0150, Bostr.10273s0012,
Bostr.18351s0127, Bostr.13129s0282, Bostr.13671s0446, Bostr.12302s0048, Bostr.10089s0033, Bostr.15654s0041, Bostr.7867s0491, Bostr.25463s0354, Bostr.5763s0068, Bostr.10273s0207, Bostr.9638s0072, Bostr.19424s0629, Bostr.7128s0678, Bostr.19424s0806, Bostr.0556s0718, Bostr.7867s1402, Bostr.8705s0015, Bostr.13671s0075, Bostr.20129s0158, Bostr.19424s0851, Bostr.26833s0154, Bostr.23794s0809, Bostr.7128s0252, Bostr.19424s0789, Bostr.7867s0451,
Bostr.0568s0501, Bostr.0568s0015, Bostr.15774s0327, Bostr.20505s0056, Bostr.1460s0069, Bostr.19046s0072, Bostr.30275s0186, Bostr.7867s0312, Bostr.13158s0217, Bostr.3148s0132, Bostr.15697s0069, Bostr.0556s0047, Bostr.22252s0240, Bostr.2570s0245, Bostr.12302s0043, Bostr.6864s0079, Bostr.7867s0480, Bostr.23794s0387, Bostr.0597s0185, Bostr.18473s0354, Bostr.29223s0123, Bostr.27991s0027, Bostr.10040s0212, Bostr.2570s0164, Bostr.0556s0182,
Bostr.30275s0195, Bostr.18473s0259, Bostr.15774s0291, Bostr.20129s0057, Bostr.2902s0219, Bostr.3288s0082, Bostr.13158s0064, Bostr.18473s0347, Bostr.7903s0019, Bostr.13158s0073, Bostr.0556s0260, Bostr.3288s0034, Bostr.30275s0155, Bostr.20505s0107, Bostr.13158s0319, Bostr.20129s0218, Bostr.13175s0021, Bostr.6864s0169, Bostr.0556s0752, Bostr.19424s0770, Bostr.19424s0265, Bostr.7867s1337, Bostr.5325s0125, Bostr.5325s0111, Bostr.22252s0278,
Bostr.7867s1567, Bostr.22252s0137, Bostr.7867s0390, Bostr.13129s0008, Bostr.3640s0179, Bostr.7867s0183, Bostr.3288s0214, Bostr.7867s0512, Bostr.30271s0002, Bostr.2021s0102, Bostr.29344s0006, Bostr.6251s0003, Bostr.7365s0029, Bostr.20505s0080, Bostr.20505s0029, Bostr.7200s0166, Bostr.0899s0002, Bostr.23794s0519, Bostr.22252s0104, Bostr.20129s0390, Bostr.1460s0072, Bostr.13129s0155, Bostr.20055s0075, Bostr.0568s0001, Bostr.18351s0259,
Bostr.20505s0041, Bostr.3148s0125, Bostr.3640s0143, Bostr.25219s0121, Bostr.19424s0670, Bostr.26833s0737, Bostr.6251s0162, Bostr.23997s0023, Bostr.15697s0424, Bostr.13129s0146, Bostr.7867s1259, Bostr.12659s0127, Bostr.13208s0030, Bostr.0568s0322, Bostr.12659s0001, Bostr.18473s0090, Bostr.21942s0014, Bostr.19046s0043, Bostr.7128s0381, Bostr.25219s0544, Bostr.23794s0424, Bostr.13129s0016, Bostr.26833s0465, Bostr.13671s0203, Bostr.23794s0455,
Bostr.15774s0182, Bostr.1460s0085, Bostr.26833s0736, Bostr.25219s0016, Bostr.7867s0883, Bostr.25219s0511, Bostr.13671s0050, Bostr.13158s0312, Bostr.19424s0281, Bostr.2128s0127, Bostr.7128s0705, Bostr.7128s0258, Bostr.3288s0185, Bostr.24513s0156, Bostr.24513s0078, Bostr.14419s0061, Bostr.20129s0308, Bostr.20129s0341, Bostr.20903s0106, Bostr.0568s0541, Bostr.4824s0071, Bostr.15697s0443, Bostr.26527s0357, Bostr.25219s0269, Bostr.7867s1225,
Bostr.2021s0045, Bostr.25993s0271, Bostr.20903s0019, Bostr.26527s0290, Bostr.3359s0042, Bostr.2983s0184, Bostr.2570s0009, Bostr.5325s0124, Bostr.0568s0323, Bostr.18473s0341, Bostr.7128s0219, Bostr.7128s0635, Bostr.28625s0295, Bostr.2128s0166, Bostr.18351s0254, Bostr.7867s0830, Bostr.12659s0289, Bostr.25993s0181, Bostr.1040s0071, Bostr.13129s0362, Bostr.25219s0468, Bostr.29827s0001, Bostr.7867s0405, Bostr.13158s0262, Bostr.15697s0236,
Bostr.29827s0210, Bostr.7128s0074, Bostr.7867s1509, Bostr.13158s0353, Bostr.25219s0380, Bostr.7867s1157, Bostr.26675s0405, Bostr.26527s0465, Bostr.7903s0029, Bostr.4824s0045, Bostr.10064s0013, Bostr.20505s0040, Bostr.15697s0189, Bostr.25993s0395, Bostr.5325s0095, Bostr.7128s0278, Bostr.19424s0705, Bostr.25375s0016, Bostr.13208s0046, Bostr.18351s0379, Bostr.8819s0055, Bostr.7867s1348, Bostr.25219s0310, Bostr.25375s0011, Bostr.6251s0019,
Bostr.13129s0363, Bostr.26959s0189, Bostr.13129s0138, Bostr.26675s0031, Bostr.3359s0002, Bostr.12659s0421, Bostr.23794s0185, Bostr.23794s0592, Bostr.7867s0926, Bostr.7867s0707, Bostr.0556s0376, Bostr.30275s0416, Bostr.13158s0333, Bostr.23794s0599, Bostr.0597s0122, Bostr.10199s0078, Bostr.26833s0612, Bostr.0568s0280, Bostr.13671s0291, Bostr.5763s0013, Bostr.24898s0001, Bostr.19424s0740, Bostr.7867s0365, Bostr.2902s0151, Bostr.7867s0406,
Bostr.3877s0005, Bostr.24513s0011, Bostr.10273s0464, Bostr.2570s0030, Bostr.2021s0132, Bostr.7128s0277, Bostr.13158s0179, Bostr.30275s0119, Bostr.3640s0004, Bostr.25219s0395, Bostr.2983s0193, Bostr.7128s0040, Bostr.13671s0467, Bostr.29223s0112, Bostr.29505s0024, Bostr.7305s0081, Bostr.0568s0006, Bostr.30275s0349, Bostr.30275s0475, Bostr.13671s0148, Bostr.2902s0218, Bostr.25993s0608, Bostr.23794s0121, Bostr.26833s0658, Bostr.5763s0014,
Bostr.0124s0059, Bostr.7903s0151, Bostr.26527s0379, Bostr.0568s0460, Bostr.0556s0587, Bostr.12722s0002, Bostr.19424s0876, Bostr.30275s0185, Bostr.26527s0339, Bostr.25219s0311, Bostr.25993s0242, Bostr.1460s0172, Bostr.12659s0014, Bostr.19424s0545, Bostr.26675s0172, Bostr.13129s0167, Bostr.12659s0249, Bostr.7867s1407, Bostr.23794s0466, Bostr.7128s0417, Bostr.5022s0010, Bostr.26959s0351, Bostr.7200s0046, Bostr.18351s0282, Bostr.6864s0218,
Bostr.6864s0103, Bostr.0597s0098, Bostr.20903s0103, Bostr.11793s0049, Bostr.13208s0054, Bostr.10199s0109, Bostr.24399s0034, Bostr.7128s0328, Bostr.12659s0083, Bostr.18473s0136, Bostr.3288s0090, Bostr.3640s0055, Bostr.8819s0014, Bostr.13671s0257, Bostr.23794s0241, Bostr.26959s0173, Bostr.0568s0069, Bostr.26833s0707, Bostr.22252s0040, Bostr.26527s0080, Bostr.27991s0136, Bostr.22157s0008, Bostr.0697s0133, Bostr.15697s0378, Bostr.20910s0015,
Bostr.23794s0115, Bostr.3279s0020, Bostr.28625s0188, Bostr.23794s0058, Bostr.0556s0630, Bostr.26833s0159, Bostr.0568s0156, Bostr.7867s0834, Bostr.25993s0337, Bostr.0568s0149, Bostr.2570s0028, Bostr.25219s0422, Bostr.10273s0037, Bostr.29223s0145, Bostr.0568s0274, Bostr.13129s0418, Bostr.6251s0057, Bostr.24399s0036, Bostr.28625s0108, Bostr.2902s0266, Bostr.12659s0348, Bostr.15774s0318, Bostr.29223s0017, Bostr.10040s0035, Bostr.26833s0345,
Bostr.13158s0021, Bostr.26833s0902, Bostr.2128s0123, Bostr.10040s0287, Bostr.0556s0094, Bostr.7128s0461, Bostr.7867s1427, Bostr.2902s0104, Bostr.4824s0041, Bostr.2902s0364, Bostr.7867s1171, Bostr.27895s0046, Bostr.26833s0680, Bostr.12659s0006, Bostr.19424s0894, Bostr.7867s1342, Bostr.25993s0106, Bostr.22252s0290, Bostr.13158s0285, Bostr.7867s1237, Bostr.19424s0903, Bostr.23794s0270, Bostr.19046s0084, Bostr.7867s0199, Bostr.15774s0078,
Bostr.20129s0044, Bostr.30275s0055, Bostr.4824s0055, Bostr.15374s0009, Bostr.2902s0144, Bostr.13129s0317, Bostr.7867s0295, Bostr.30275s0302, Bostr.26527s0418, Bostr.6758s0075, Bostr.6864s0036, Bostr.14881s0001, Bostr.10040s0155, Bostr.19424s0908, Bostr.22157s0178, Bostr.3640s0065, Bostr.0556s0139, Bostr.29223s0058, Bostr.0568s0510, Bostr.26527s0141, Bostr.0568s0267, Bostr.7128s0218, Bostr.28625s0299, Bostr.24513s0184, Bostr.0568s0521,
Bostr.25993s0087, Bostr.24513s0188, Bostr.2983s0198, Bostr.26833s0713, Bostr.0568s0260, Bostr.7867s1421, Bostr.12659s0049, Bostr.7867s1453, Bostr.18473s0166, Bostr.18473s0129, Bostr.26959s0272, Bostr.28625s0141, Bostr.26833s0151, Bostr.0124s0174, Bostr.19424s0301, Bostr.13671s0224, Bostr.29827s0105, Bostr.7867s0478, Bostr.12659s0284, Bostr.18351s0203, Bostr.7867s0479, Bostr.7128s0427, Bostr.13671s0243, Bostr.1774s0032, Bostr.18473s0337,
Bostr.26527s0336, Bostr.0697s0110, Bostr.2902s0181, Bostr.0568s0139, Bostr.24399s0001, Bostr.23794s0269, Bostr.22252s0348, Bostr.1774s0017, Bostr.18351s0225, Bostr.2444s0001, Bostr.19424s0113, Bostr.22252s0013, Bostr.7867s0739, Bostr.20129s0536, Bostr.22252s0206, Bostr.0597s0114, Bostr.2902s0220, Bostr.25219s0394, Bostr.23794s0154, Bostr.22252s0281, Bostr.15774s0256, Bostr.7867s1431, Bostr.20903s0041, Bostr.2902s0349, Bostr.20505s0058,
Bostr.23794s0430, Bostr.23794s0502, Bostr.13158s0061, Bostr.7903s0009, Bostr.26833s0435, Bostr.7128s0024, Bostr.14419s0069, Bostr.7903s0057, Bostr.28243s0060, Bostr.18473s0284, Bostr.13175s0029, Bostr.19424s1013, Bostr.11793s0003, Bostr.12645s0001, Bostr.22252s0110
